Purine catabolism in Flavonifractor plautii YL31
Subsystem of AGORA2 Flavonifractor plautii YL31, a genome-scale metabolic model of Flavonifractor plautii YL31, version 2.01. It holds 10 reactions and 15 genes.

- 5-amino-1-(5-phospho-D-ribosyl)imidazole-4-carboxylate + H+ => 5-amino-1-(5-phospho-D-ribosyl)imidazole + CO2 in the cytosol. 5aizc decarboxylase (EC 4.1.1.21), encoded by (unknown gene and Flavonifractor_plautii_YL31__.RAST.CDS.1841) or Flavonifractor_plautii_YL31__.RAST.CDS.1841.
- H2O + IMP => Inosine + phosphate in the cytosol. 5-Nucleotidase (IMP) (EC 3.1.3.5, 3.1.3.99), encoded by Flavonifractor_plautii_YL31__.RAST.CDS.2481 or Flavonifractor_plautii_YL31__.RAST.CDS.3616.
- Inosine + phosphate <=> Hypoxanthine + alpha-D-Ribose 1-phosphate in the cytosol. Purine-Nucleoside Phosphorylase (Inosine) (EC 2.4.2.1, 2.4.2.15), encoded by Flavonifractor_plautii_YL31__.RAST.CDS.3692 or Flavonifractor_plautii_YL31__.RAST.CDS.3875.
- Deoxyinosine + phosphate <=> 2-Deoxy-D-ribose 1-phosphate + Hypoxanthine in the cytosol. Purine-Nucleoside Phosphorylase (Deoxyinosine) (EC 2.4.2.1, 2.4.2.4), encoded by Flavonifractor_plautii_YL31__.RAST.CDS.3692 or Flavonifractor_plautii_YL31__.RAST.CDS.3875.
- 2-deoxyadenosine + phosphate <=> 2-Deoxy-D-ribose 1-phosphate + Adenine in the cytosol. Purine-Nucleoside Phosphorylase (Deoxyadenosine) (EC 2.4.2.1), encoded by Flavonifractor_plautii_YL31__.RAST.CDS.3875 or Flavonifractor_plautii_YL31__.RAST.CDS.3692.
- Deoxyguanosine + phosphate <=> 2-Deoxy-D-ribose 1-phosphate + Guanine in the cytosol. Purine-Nucleoside Phosphorylase (Deoxyguanosine) (EC 2.4.2.1, 2.4.2.4), encoded by Flavonifractor_plautii_YL31__.RAST.CDS.3875 or Flavonifractor_plautii_YL31__.RAST.CDS.3692.
- Guanine + H2O + H+ => Ammonium + Xanthine in the cytosol. Guanine Deaminase (EC 3.5.4.3), encoded by Flavonifractor_plautii_YL31__.RAST.CDS.3262 or Flavonifractor_plautii_YL31__.RAST.CDS.3093 or Flavonifractor_plautii_YL31__.RAST.CDS.1304.
- 5-Phospho-alpha-D-ribose 1-diphosphate + Xanthine => Diphosphate + Xanthosine 5-phosphate in the cytosol. xanthine phosphoribosyltransferase (EC 2.4.2.22, 2.4.2.8), encoded by Flavonifractor_plautii_YL31__.RAST.CDS.187 or (Flavonifractor_plautii_YL31__.RAST.CDS.30 or Flavonifractor_plautii_YL31__.RAST.CDS.2769).
- H2O + NAD+ + Xanthine => H+ + NADH + Urate in the cytosol. Xanthine:NAD+ Oxidoreductase (EC 1.17.1.4), encoded by Flavonifractor_plautii_YL31__.RAST.CDS.58 and (Flavonifractor_plautii_YL31__.RAST.CDS.3265 or Flavonifractor_plautii_YL31__.RAST.CDS.57) and (Flavonifractor_plautii_YL31__.RAST.CDS.59 or Flavonifractor_plautii_YL31__.RAST.CDS.3265).
- Guanosine + phosphate <=> Guanine + alpha-D-Ribose 1-phosphate in the cytosol. Purine-Nucleoside Phosphorylase (Guanosine) (EC 2.4.2.1, 2.4.2.15), encoded by Flavonifractor_plautii_YL31__.RAST.CDS.3692 or Flavonifractor_plautii_YL31__.RAST.CDS.3875.